Organism: Avicennia marina
Source: MapMan bin assignment (PLAZA 5.0)

Genes assigned to this bin (1):
- MSTRG.16027

MapMan bin: RNA processing > pre-mRNA splicing > U2-type-intron-specific major spliceosome > U4/U6 U5 small nuclear ribonucleoprotein particle (snRNP) > protein factor (USP39)
Identifier: 16.2.1.5.4
Parent bin: RNA processing > pre-mRNA splicing > U2-type-intron-specific major spliceosome > U4/U6 U5 small nuclear ribonucleoprotein particle (snRNP)
